Peptidoglycan biosynthesis in Marinobacter antarcticus

Class: Cell wall biogenesis. Proteins placed by automatic annotation (unreviewed entries).

Member: D-alanine--D-alanine ligase (EC 6.3.2.4). Genes: ddl (SAMN05216369_2868, A0A1M6US48)
  2 D-alanine + ATP = D-alanyl-D-alanine + ADP + phosphate + H(+) [RHEA:11224]
Member: UDP-N-acetylmuramate dehydrogenase (EC 1.3.1.98). Genes: murB (SAMN05216369_2055, A0A1M6SHI8)
  UDP-N-acetyl-alpha-D-muramate + NADP(+) = UDP-N-acetyl-3-O-(1-carboxyvinyl)-alpha-D-glucosamine + NADPH + H(+) [RHEA:12248]
Member: glutamate racemase (EC 5.1.1.3). Genes: murI (SAMN05216369_3056, A0A1M6V2E9)
  L-glutamate = D-glutamate [RHEA:12813]
Member: UDP-N-acetylmuramoyl-L-alanine--D-glutamate ligase (EC 6.3.2.9). Genes: murD (SAMN05216369_2864, A0A1M6US83)
  UDP-N-acetyl-alpha-D-muramoyl-L-alanine + D-glutamate + ATP = UDP-N-acetyl-alpha-D-muramoyl-L-alanyl-D-glutamate + ADP + phosphate + H(+) [RHEA:16429]
Member: UDP-N-acetylglucosamine 1-carboxyvinyltransferase (EC 2.5.1.7). Genes: murA (SAMN05216369_1672, A0A1M6RU50)
  phosphoenolpyruvate + UDP-N-acetyl-alpha-D-glucosamine = UDP-N-acetyl-3-O-(1-carboxyvinyl)-alpha-D-glucosamine + phosphate [RHEA:18681]
Member: UDP-N-acetylmuramate--L-alanine ligase (EC 6.3.2.8). Genes: murC (SAMN05216369_2867, A0A1M6USA0)
  UDP-N-acetyl-alpha-D-muramate + L-alanine + ATP = UDP-N-acetyl-alpha-D-muramoyl-L-alanine + ADP + phosphate + H(+) [RHEA:23372]
Member: UDP-N-acetylmuramoyl-L-alanyl-D-glutamate--2,6-diaminopimelate ligase (EC 6.3.2.13). Genes: murE (SAMN05216369_2861, A0A1M6URW7)
  UDP-N-acetyl-alpha-D-muramoyl-L-alanyl-D-glutamate + meso-2,6-diaminopimelate + ATP = UDP-N-acetyl-alpha-D-muramoyl-L-alanyl-gamma-D-glutamyl-meso-2,6-diaminopimelate + ADP + phosphate + H(+) [RHEA:23676]
Member: peptidoglycan glycosyltransferase (EC 2.4.99.28). Genes: SAMN05216369_0019 (A0A1M6P194), mtgA (SAMN05216369_1484, A0A1M6RG15), ftsW (SAMN05216369_2865, A0A1M6US07), mrdB (SAMN05216369_2904, A0A1M6UU76), SAMN05216369_3391 (A0A1M6VX37)
  [GlcNAc-(1->4)-Mur2Ac(oyl-L-Ala-gamma-D-Glu-L-Lys-D-Ala-D-Ala)](n)-di-trans,octa-cis-undecaprenyl diphosphate + beta-D-GlcNAc-(1->4)-Mur2Ac(oyl-L-Ala-gamma-D-Glu-L-Lys-D-Ala-D-Ala)-di-trans,octa-cis-undecaprenyl diphosphate = [GlcNAc-(1->4)-Mur2Ac(oyl-L-Ala-gamma-D-Glu-L-Lys-D-Ala-D-Ala)](n+1)-di-trans,octa-cis-undecaprenyl diphosphate + di-trans,octa-cis-undecaprenyl diphosphate + H(+) [RHEA:23708]
Member: UDP-N-acetylmuramoyl-tripeptide--D-alanyl-D-alanine ligase (EC 6.3.2.10). Genes: murF (SAMN05216369_2862, A0A1M6US40)
  D-alanyl-D-alanine + UDP-N-acetyl-alpha-D-muramoyl-L-alanyl-gamma-D-glutamyl-meso-2,6-diaminopimelate + ATP = UDP-N-acetyl-alpha-D-muramoyl-L-alanyl-gamma-D-glutamyl-meso-2,6-diaminopimeloyl-D-alanyl-D-alanine + ADP + phosphate + H(+) [RHEA:28374]
Member: phospho-N-acetylmuramoyl-pentapeptide-transferase (EC 2.7.8.13). Genes: mraY (SAMN05216369_2863, A0A1M6US01)
  UDP-N-acetyl-alpha-D-muramoyl-L-alanyl-gamma-D-glutamyl-meso-2,6-diaminopimeloyl-D-alanyl-D-alanine + di-trans,octa-cis-undecaprenyl phosphate = di-trans,octa-cis-undecaprenyl diphospho-N-acetyl-alpha-D-muramoyl-L-alanyl-D-glutamyl-meso-2,6-diaminopimeloyl-D-alanyl-D-alanine + UMP [RHEA:28386]
Member: undecaprenyldiphospho-muramoylpentapeptide beta-N-acetylglucosaminyltransferase (EC 2.4.1.227). Genes: murG (SAMN05216369_2866, A0A1M6US32)
  di-trans,octa-cis-undecaprenyl diphospho-N-acetyl-alpha-D-muramoyl-L-alanyl-D-glutamyl-meso-2,6-diaminopimeloyl-D-alanyl-D-alanine + UDP-N-acetyl-alpha-D-glucosamine = di-trans,octa-cis-undecaprenyl diphospho-[N-acetyl-alpha-D-glucosaminyl-(1->4)]-N-acetyl-alpha-D-muramoyl-L-alanyl-D-glutamyl-meso-2,6-diaminopimeloyl-D-alanyl-D-alanine + UDP + H(+) [RHEA:31227]
Other members. Genes: SAMN05216369_0447 (A0A1M6PRI0), SAMN05216369_0452 (A0A1M6PRZ4), SAMN05216369_1841 (A0A1M6S4S1), ftsI (SAMN05216369_2860, A0A1M6URX2), mrdA (SAMN05216369_2903, A0A1M6UU58), SAMN05216369_2906 (A0A1M6UUA7), murJ (SAMN05216369_3357, A0A1M6VVF3)
